# Polysaccharide Lyase family PL17_5

CAZy family.
Mechanism: b-elimination
3D Structure Status: ( α / α ) 6 toroid + anti-parallel β-sheet
Note: The alginate lyase function has been shown for several members of the family

Activities (name, then the residues and bonds around the reacting bond, then the reactant):
EC 4.2.2.11: endo-a-L-guluronate-alginate lyase aLGulpA 1,4 aLGulpA 1,4 aLGulpA 1,4 aLGulpA
Characterized enzymes:
glucuronan lyase (OPIT5_27565), EC 4.2.2.11 - Opitutaceae bacterium TAV5; GenBank AHF93408.1; UniProt W0J8S5